Serine biosynthesis in Stigmatella aurantiaca DW43-1

Genome GCF_000165485.1 (Myxococcota); 4 of 4 orthologous groups present.

- SerA, Phosphoglycerate dehydrogenase (COG0111; EC 1.1.1.95): STAUR_RS07145 (WP_002616122.1, 416 aa)
- SerC, Phosphoserine aminotransferase (COG1932; EC 2.6.1.52): STAUR_RS28150 (WP_013376935.1, 362 aa)
- SerB, Phosphoserine phosphatase (COG0560; EC 3.1.3.3): STAUR_RS00795 (WP_013374013.1, 413 aa), STAUR_RS11325 (WP_002610334.1, 221 aa), STAUR_RS16820 (WP_002616699.1, 239 aa), STAUR_RS33135 (WP_013377458.1, 444 aa)
- GlyA, Glycine/serine hydroxymethyltransferase (COG0112; EC 2.1.2.1): STAUR_RS27640 (WP_013376884.1, 418 aa)
